# Homologous recombination - Pseudomonas fragi
KEGG pathway pfz03440
Organism: Pseudomonas fragi (Prokaryotes > Bacteria > other Gammaproteobacteria > Pseudomonas)
Projected from a reference pathway through KEGG orthologs, so not all of it need apply to this organism.
Only part of this genome's gene assignments is listed here.
Class: Genetic Information Processing > Replication and repair

Genes:
AV641_19520: polyribonucleotide nucleotidyltransferase [K00962; EC 2.7.7.8]
AV641_16635: crossover junction endodeoxyribonuclease RuvC [K01159; EC 3.1.21.10]
AV641_20670: replicative DNA helicase [K02314; EC 5.6.2.3]
AV641_02175: DNA primase [K02316; EC 2.7.7.101]
AV641_00755: DNA polymerase I [K02335; EC 2.7.7.7]
AV641_17865: DNA polymerase III subunit alpha [K02337; EC 2.7.7.7]
AV641_00010: DNA polymerase III subunit beta [K02338; EC 2.7.7.7]
AV641_18380: DNA polymerase III subunit chi [K02339; EC 2.7.7.7]
AV641_03010: DNA polymerase III subunit delta [K02340; EC 2.7.7.7]
AV641_06630: DNA polymerase III subunit delta' [K02341; EC 2.7.7.7]
AV641_01960: DNA polymerase III subunit epsilon [K02342; EC 2.7.7.7]
AV641_03340: DNA polymerase III subunit epsilon [K02342; EC 2.7.7.7]
AV641_16275: DNA polymerase III subunit epsilon [K02342; EC 2.7.7.7]
AV641_02695: single-stranded DNA-binding protein [K03111]
AV641_12670: single-stranded DNA-binding protein [K03111]
AV641_15155: DNA topoisomerase III [K03169; EC 5.6.2.1]
AV641_10230: chromosome segregation protein SMC [K03546]
AV641_10235: exonuclease sbcCD subunit D [K03547]
AV641_05430: DNA recombination/repair protein RecA [K03553]
AV641_05435: recombinase RecX [K03565]
AV641_14525: exodeoxyribonuclease V subunit alpha [K03581; EC 3.1.11.5]
AV641_20010: exodeoxyribonuclease V subunit alpha [K03581; EC 3.1.11.5]
AV641_14530: exodeoxyribonuclease V subunit beta [K03582; EC 3.1.11.5]
AV641_14535: exodeoxyribonuclease V subunit gamma [K03583; EC 3.1.11.5]
AV641_20020: exodeoxyribonuclease V subunit gamma [K03583; EC 3.1.11.5]
AV641_18340: DNA repair protein RecO [K03584]
AV641_00015: DNA replication/repair protein RecF [K03629]
AV641_19635: DNA repair protein RecN [K03631]
AV641_15600: ATP-dependent DNA helicase RecQ [K03654; EC 5.6.2.4]
AV641_21460: recombinase RecQ [K03654; EC 5.6.2.4]
AV641_00575: ATP-dependent DNA helicase RecG [K03655; EC 5.6.2.4]
AV641_03160: ATP-dependent DNA helicase [K03657; EC 5.6.2.4]
uvrD (AV641_22565): DNA helicase II [K03657; EC 5.6.2.4]
recR (AV641_08365): recombination protein RecR [K06187]
AV641_18165: single-stranded-DNA-specific exonuclease RecJ [K07462; EC 3.1.-.-]
